phaeogem Pylaiella littoralis: Entner-Doudoroff pathway III (semi-phosphorylative)
Organism: Pylaiella littoralis
5 reactions and 27 genes.

1. 2-Phospho-D-glycerate hydro-lyase
   2-phospho-D-glycerate <=> phosphoenolpyruvate + H2O  (cytosol)
   Genes: (P_littoralis_Contig8_173_1) or (P_littoralis_Contig81_51_2) or (P_littoralis_Contig34_37_2)

2. ATP:pyruvate O2-phosphotransferase
   H+ + phosphoenolpyruvate + ADP => pyruvate + ATP  (cytosol)
   Genes: (P_littoralis_Contig34_44_1) or (P_littoralis_Contig7_219_1) or (P_littoralis_Contig316_29_1) or (P_littoralis_Contig88_30_1) or (P_littoralis_Contig88_26_1)

3. 2-Phospho-D-glycerate 2,3-phosphomutase
   2-phospho-D-glycerate <=> 3-phospho-D-glycerate  (cytosol)
   Genes: (P_littoralis_Contig680_42_1) or (P_littoralis_Contig276_69_1) or (P_littoralis_Contig144_104_1) or (P_littoralis_Contig520_6_2) or (P_littoralis_Contig637_18_2) or (P_littoralis_Contig6_239_2) or (P_littoralis_Contig483_41_6) or (P_littoralis_Contig224_76_1) or (P_littoralis_Contig370_22_2 and P_littoralis_Contig370_25_1) or (P_littoralis_Contig125_62_1) or (P_littoralis_Contig6_238_1) or (P_littoralis_Contig688_25_1) or (P_littoralis_Contig370_25_1)

4. D-Glucono-1,5-lactone lactonohydrolase
   D-glucono-1,5-lactone + H2O => H+ + D-gluconate  (cytosol)
   Genes: (P_littoralis_Contig612_16_1) or (P_littoralis_Contig131_28_4) or (P_littoralis_Contig234_6_5) or (P_littoralis_Contig167_31_1) or (P_littoralis_Contig1260_1_1)

5. 2-dehydro-3-deoxy-D-gluconate-6-phosphate
   2-dehydro-3-deoxy-D-gluconate 6-phosphate => D-glyceraldehyde 3-phosphate + pyruvate  (cytosol)
   Genes: P_littoralis_Contig314_3_2

Genes: P_littoralis_Contig8_173_1, P_littoralis_Contig81_51_2, P_littoralis_Contig34_37_2, P_littoralis_Contig680_42_1, P_littoralis_Contig276_69_1, P_littoralis_Contig144_104_1, P_littoralis_Contig520_6_2, P_littoralis_Contig637_18_2, P_littoralis_Contig6_239_2, P_littoralis_Contig483_41_6, P_littoralis_Contig224_76_1, P_littoralis_Contig370_22_2, P_littoralis_Contig370_25_1, P_littoralis_Contig125_62_1, P_littoralis_Contig6_238_1, P_littoralis_Contig688_25_1, P_littoralis_Contig612_16_1, P_littoralis_Contig131_28_4, P_littoralis_Contig234_6_5, P_littoralis_Contig167_31_1, P_littoralis_Contig1260_1_1, P_littoralis_Contig314_3_2, P_littoralis_Contig34_44_1, P_littoralis_Contig7_219_1, P_littoralis_Contig316_29_1, P_littoralis_Contig88_30_1, P_littoralis_Contig88_26_1